Organism: Motiliproteus coralliicola. Proteins placed by automatic annotation (unreviewed entries).

Sub-pathway: alpha-ribazole from 5,6-dimethylbenzimidazole
Step 1 of 2: nicotinate-nucleotide--dimethylbenzimidazole phosphoribosyltransferase (EC 2.4.2.21). Genes: cobT (DV711_08655, A0A369WNH0)
  5,6-dimethylbenzimidazole + nicotinate beta-D-ribonucleotide = alpha-ribazole 5'-phosphate + nicotinate + H(+) [RHEA:11196]

Pathway: alpha-ribazole biosynthesis (nucleoside biosynthesis) in Motiliproteus coralliicola.
